A KEGG organism pathway
Organism: Microbacterium rhizosphaerae (Prokaryotes > Bacteria > Actinomycetota > Microbacterium)
The steps and any description are KEGG's general ones. This genome's genes are matched to them by orthology.

Reaction sequence 1:
Step 1: D-Glucose 1-phosphate => dTDP-glucose. dTTP + D-Glucose 1-phosphate <=> Diphosphate + dTDP-glucose (R02328, EC 2.7.7.24). Catalysed by glucose-1-phosphate thymidylyltransferase: rfbA (SM116_05865).
Step 2: dTDP-glucose => dTDP-4-oxo-6-deoxy-D-glucose. dTDP-glucose <=> dTDP-4-oxo-6-deoxy-D-glucose + H2O (R06513, EC 4.2.1.46). Catalysed by dTDP-glucose 4,6-dehydratase: rfbB (SM116_05860).
Step 3: dTDP-4-oxo-6-deoxy-D-glucose <=> dTDP-4-dehydro-beta-L-rhamnose (R06514, EC 5.1.3.13). Catalysed by dTDP-4-dehydrorhamnose 3,5-epimerase/reductase: SM116_05845.
Step 4: dTDP-4-dehydro-beta-L-rhamnose => dTDP-L-rhamnose. dTDP-L-rhamnose + NADP+ <=> dTDP-4-dehydro-beta-L-rhamnose + NADPH + H+ (R02777, EC 1.1.1.133). Catalysed by dTDP-4-dehydrorhamnose 3,5-epimerase/reductase: SM116_05845.

Compounds on the reference map, across all species:
D-Glucose 1-phosphate; dTDP-4-dehydro-beta-L-rhamnose; dTDP-glucose; dTDP-6-deoxy-beta-L-talose; dTDP-L-rhamnose; dTDP-4-amino-4,6-dideoxy-D-glucose; dTDP-D-glucuronate; dTDP-3,4-dioxo-2,6-dideoxy-D-glucose; dTDP-D-fucose; dTDP-4-dimethylamino-4,6-dideoxy-5-C-methyl-D-allose; dTDP-4-oxo-5-C-methyl-L-rhamnose; dTDP-4-amino-4,6-dideoxy-5-C-methyl-D-allose; dTDP-4-oxo-6-deoxy-D-glucose; dTDP-3-oxo-6-deoxy-D-glucose; dTDP-3-oxo-4,6-dideoxy-D-glucose; dTDP-3-amino-3,4,6-trideoxy-D-glucose; dTDP-D-desosamine; dTDP-6-deoxy-D-allose; dTDP-3-methyl-4-oxo-2,6-dideoxy-L-allose; dTDP-L-mycarose; Maltol; dTDP-L-megosamine; dTDP-L-olivose; dTDP-L-oleandrose; dTDP-4-oxo-2,6-dideoxy-D-glucose; dTDP-3-amino-3,6-dideoxy-D-glucose; dTDP-4-oxo-6-deoxy-D-allose; dTDP-4-oxo-2,6-dideoxy-L-mannose; dTDP-4-oxo-2,6-dideoxy-D-allose; dTDP-D-mycaminose; dTDP-3-amino-2,3,6-trideoxy-4-keto-D-glucose; dTDP-5-dimethyl-L-lyxose; dTDP-3-oxo-2,6-dideoxy-D-glucose; dTDP-2,6-dideoxy-D-kanosamine; dTDP-D-angolosamine; dTDP-4-oxo-2,3,6-trideoxy-D-glucose; dTDP-4-amino-2,3,4,6-tetradeoxy-D-glucose; dTDP-D-forosamine; dTDP-3-methyl-4-oxo-2,6-dideoxy-D-glucose; dTDP-3-amino-3,6-dideoxy-alpha-D-galactopyranose; dTDP-3-dimethylamino-3,6-dideoxy-alpha-D-galactopyranose; dTDP-3-dehydro-6-deoxy-alpha-D-galactopyranose; dTDP-3-acetamido-3,6-dideoxy-alpha-D-galactopyranose; dTDP-alpha-D-fucofuranose; dTDP-3-O-methyl-4-oxo-2,6-dideoxy-L-mannose; dTDP-3-N,N-dimethylamino-2,3,6-trideoxy-4-keto-D-glucose; dTDP-3-N,N-dimethylamino-4-oxo-2,3,6-trideoxy-L-allose; dTDP-4-hydroxyamino-4,6-dideoxy-alpha-D-glucose; dTDP-4-deoxy-4-thio-alpha-D-digitoxose; dTDP-3-O-methyl-beta-L-rhamnose; dTDP-4-oxo-alpha-D-xylose; dTDP-4-oxo-2-deoxy-alpha-D-pentos-2-ene; dTDP-4-oxo-2-deoxy-beta-L-xylose; dTDP-4-amino-2,4-dideoxy-beta-L-xylose; dTDP-4-methylamino-2,4-dideoxy-beta-L-xylose; dTDP-4-ethylamino-3-O-methyl-2,4-dideoxy-L-threo-pentopyranose; dTDP-3-methyl-4-oxo-alpha-D-ribopyranose; dTDP-madurosamine

The pathway described above: Polyketide sugar unit biosynthesis - Microbacterium rhizosphaerae
KEGG pathway mrg00523
Class: Metabolism > Metabolism of terpenoids and polyketides

Modules complete in this genome:
  dTDP-L-Rha biosynthesis, Glc-1P => dTDP-L-Rha (M00793)

Related pathways:
  Novobiocin biosynthesis; Amino sugar and nucleotide sugar metabolism; Streptomycin biosynthesis; Biosynthesis of enediyne antibiotics
